A KEGG organism pathway
Organism: Actinoalloteichus hoggarensis (Prokaryotes > Bacteria > Actinomycetota > Actinoalloteichus)
Genes are placed on KEGG's reference pathway by orthology. The organism may not use every step.

[Reactions]
3-Chloro-2-methyldienelactone => 3-Chloro-2-methylmaleylacetate. 3-Chloro-2-methyldienelactone + H2O <=> 3-Chloro-2-methylmaleylacetate (R09220, EC 3.1.1.45). Catalysed by carboxymethylenebutenolidase: AHOG_00780.
2-Chloro-5-methyl-cis-dienelactone => 2-Chloro-5-methylmaleylacetate. 2-Chloro-5-methyl-cis-dienelactone + H2O <=> 2-Chloro-5-methylmaleylacetate (R09222, EC 3.1.1.45). Catalysed by carboxymethylenebutenolidase: AHOG_00780.
2-Chloro-5-methylmaleylacetate => 5-Methylmaleylacetate. 2-Chloro-5-methylmaleylacetate + NADH + H+ <=> 5-Methylmaleylacetate + NAD+ + Hydrochloric acid (R09223, EC 1.3.1.32). Catalysed by maleylacetate reductase: tfdF (AHOG_13655).
5-Methylmaleylacetate => 2-Methyl-3-oxoadipate. 5-Methylmaleylacetate + NADH + H+ <=> 2-Methyl-3-oxoadipate + NAD+ (R09224, EC 1.3.1.32). Catalysed by maleylacetate reductase: tfdF.

This pathway is Toluene degradation - Actinoalloteichus hoggarensis.
KEGG pathway ahg00623
Class: Metabolism > Xenobiotics biodegradation and metabolism
